Glyoxylate and dicarboxylate metabolism - Tripterygium wilfordii (thunder duke vine)
KEGG pathway twl00630
Organism: Tripterygium wilfordii (thunder duke vine) (Eukaryotes > Plants > Eudicots > Bittersweet family)
Genes are placed on KEGG's reference pathway by orthology. The organism may not use every step.
Class: Metabolism > Carbohydrate metabolism

Glyoxylate cycle (module M00012, complete in this genome):
Step 1: Acetyl-CoA + Oxaloacetate <=> Citrate. Citrate + CoA <=> Acetyl-CoA + H2O + Oxaloacetate (R00351, EC 2.3.3.1). Catalysed by citrate synthase: 120002013, 120015053, 119984604.
Step 2: Citrate <=> cis-Aconitate. Citrate <=> cis-Aconitate + H2O (R01325, EC 4.2.1.3). Catalysed by aconitate hydratase: 119999839, 120000080, 120012880, 119991200.
Step 3: cis-Aconitate <=> Isocitrate. Isocitrate <=> cis-Aconitate + H2O (R01900, EC 4.2.1.3). Catalysed by aconitate hydratase: 119999839, 120000080, 120012880, 119991200.
Step 4: Isocitrate => Glyoxylate. Isocitrate <=> Succinate + Glyoxylate (R00479, EC 4.1.3.1). Catalysed by isocitrate/methylisocitrate lyase: 120000940, 119991312.
Step 5: Acetyl-CoA + Glyoxylate <=> (S)-Malate. (S)-Malate + CoA <=> Acetyl-CoA + H2O + Glyoxylate (R00472, EC 2.3.3.9). Catalysed by malate synthase: 119985367.
Step 6: (S)-Malate <=> Oxaloacetate. (S)-Malate + NAD+ <=> Oxaloacetate + NADH + H+ (R00342, EC 1.1.1.37). Catalysed by malate dehydrogenase: 120012362, 120014536, 119984746; malate dehydrogenase: 120011834, 119989032, 119980912, 120016968, 119982237, 119986259.

Photorespiration (module M00532, partly present):
Step 1: D-Ribulose 1,5-bisphosphate => 2-Phosphoglycolate + 3-Phospho-D-glycerate. D-Ribulose 1,5-bisphosphate + Oxygen <=> 3-Phospho-D-glycerate + 2-Phosphoglycolate (R03140, EC 4.1.1.39). Catalysed by ribulose-bisphosphate carboxylase small chain: 120012819, 119992640, 119998483.
Step 2: 2-Phosphoglycolate => Glycolate. 2-Phosphoglycolate + H2O <=> Glycolate + Orthophosphate (R01334, EC 3.1.3.18). Catalysed by phosphoglycolate phosphatase: 120004910, 120007068.
Step 3: Glycolate + Oxygen <=> Glyoxylate + Hydrogen peroxide (R00475, EC 1.1.3.15). Catalysed by (S)-2-hydroxy-acid oxidase: 120014684, 119982516, 119982517, 119985271, 120011043.
Step 4: Hydrogen peroxide => Oxygen. 2 Hydrogen peroxide <=> Oxygen + 2 H2O (R00009, EC 1.11.1.6). Catalysed by catalase: 120000317, 120009036.
Step 5: From the product of step 3: Glyoxylate + L-Glutamate => 2-Oxoglutarate + Glycine. Glycine + 2-Oxoglutarate <=> Glyoxylate + L-Glutamate (R00372, EC 2.6.1.4, 2.6.1.44). Catalysed by alanine-glyoxylate transaminase / serine-glyoxylate transaminase / serine-pyruvate transaminase: 120002008, 119990708; glutamate--glyoxylate aminotransferase: 119999892.
Alternative to step 5: Glyoxylate => Glycine. L-Alanine + Glyoxylate <=> Pyruvate + Glycine (R00369, EC 2.6.1.44). Catalysed by alanine-glyoxylate transaminase / serine-glyoxylate transaminase / serine-pyruvate transaminase: 120002008, 119990708; glutamate--glyoxylate aminotransferase: 119999892.
Step 6: Glycine => L-Serine. 5,10-Methylenetetrahydrofolate + Glycine + H2O <=> Tetrahydrofolate + L-Serine (R00945, EC 2.1.2.1). Catalysed by glycine hydroxymethyltransferase: 120011379, 119988562, 120000869, 120015457, 119982527, 119983365, 120006709, 120009515, 119998347, 120010089.
Step 7: L-Serine + Glyoxylate <=> Hydroxypyruvate + Glycine (R00588, EC 2.6.1.45). Catalysed by alanine-glyoxylate transaminase / serine-glyoxylate transaminase / serine-pyruvate transaminase: 120002008, 119990708.
Step 8: Hydroxypyruvate => D-Glycerate. D-Glycerate + NAD+ <=> Hydroxypyruvate + NADH + H+ (R01388, EC 1.1.1.29, 1.1.1.81). Catalysed by glycerate dehydrogenase: 120002736; glyoxylate/hydroxypyruvate reductase: 119987401, 120016058, 119981777, 119983023, 119984008, 120007447. Alternatively: D-Glycerate + NADP+ <=> Hydroxypyruvate + NADPH + H+ (R01392, EC 1.1.1.79, 1.1.1.81). Catalysed by glyoxylate/hydroxypyruvate reductase: 119987401, 120016058, 119981777, 119983023, 119984008, 120007447; glyoxylate/succinic semialdehyde reductase: 119999607, 119999815, 120001635.
Step 9: D-Glycerate => 3-Phospho-D-glycerate. ATP + D-Glycerate <=> ADP + 3-Phospho-D-glycerate (R01514, EC 2.7.1.31). Catalysed by D-glycerate 3-kinase: 120010965.
Step 10: From the product of step 7: Glycine => Ammonia. Glycine + Tetrahydrofolate + NAD+ <=> 5,10-Methylenetetrahydrofolate + Ammonia + CO2 + NADH + H+ (R01221, EC 1.4.1.27). Catalysed by glycine cleavage system P protein (glycine dehydrogenase): 119993568, 119997300; dihydrolipoyl dehydrogenase: 120012986, 120013589, 120014412, 120014718; glycine cleavage system T protein (aminomethyltransferase): 119987618, 120005532; glycine cleavage system H protein: 119987347, 119988299, 119988874, 120017258.

Further reactions:
Acetyl-CoA => Acetoacetyl-CoA. 2 Acetyl-CoA <=> CoA + Acetoacetyl-CoA (R00238, EC 2.3.1.9). Catalysed by acetyl-CoA C-acetyltransferase: 119991624, 120006424, 120006968.
Formate <=> CO2. Formate + NAD+ <=> H+ + CO2 + NADH (R00519, EC 1.17.1.9). Catalysed by formate dehydrogenase: 120009422.
Oxalate => Oxalyl-CoA. ATP + Oxalate + CoA <=> AMP + Diphosphate + Oxalyl-CoA (R01558, EC 6.2.1.8). Catalysed by oxalate---CoA ligase: 120003903, 119984059.
Glycolate <=> Glyoxylate. Glycolate + NADP+ <=> Glyoxylate + NADPH + H+ (R00465, EC 1.1.1.79). Catalysed by glyoxylate/hydroxypyruvate reductase: 119987401, 120016058, 119981777, 119983023, 119984008, 120007447; glyoxylate/succinic semialdehyde reductase: 119999607, 119999815, 120001635.
Glycolate <=> Glyoxylate. Glycolate + NAD+ <=> Glyoxylate + NADH + H+ (R00717, EC 1.1.1.29). Catalysed by glycerate dehydrogenase: 120002736.
L-Glutamate => L-Glutamine. ATP + L-Glutamate + Ammonia <=> ADP + Orthophosphate + L-Glutamine (R00253, EC 6.3.1.2). Catalysed by glutamine synthetase: 120012169, 120014708, 119980325, 119993949, 119995489, 119998185.
L-Glutamine + 2-Oxoglutarate => L-Glutamate. 2 L-Glutamate + 2 Oxidized ferredoxin <=> L-Glutamine + 2-Oxoglutarate + 2 Reduced ferredoxin + 2 H+ (R00021, EC 1.4.7.1). Catalysed by glutamate synthase (ferredoxin): 119992974, 119998497.
Acetate => Acetyl-CoA. ATP + Acetate + CoA <=> AMP + Diphosphate + Acetyl-CoA (R00235, EC 6.2.1.1). Catalysed by acetyl-CoA synthetase: 119993640; acetate/butyrate---CoA ligase: 119999231.
N-Formylderivatives => Formate. Formamide + H2O <=> Formate + Ammonia (R00524, EC 3.5.1.49). Catalysed by formamidase: 120015530.
N-Formylderivatives => Formate. 10-Formyltetrahydrofolate + H2O <=> Formate + Tetrahydrofolate (R00944, EC 3.5.1.10). Catalysed by formyltetrahydrofolate deformylase: 119987287, 120016134.

Compounds on the reference map, across all species:
Oxygen; CO2; Ammonia; Pyruvate; Acetyl-CoA; L-Glutamate; 2-Oxoglutarate; Hydrogen peroxide; Acetate; Oxaloacetate; Glycine; Succinate; Glyoxylate; Formate; L-Glutamine; L-Serine; Succinyl-CoA; Propanoyl-CoA; Glycerone phosphate; Butanoyl-CoA; (S)-Malate; Citrate; Glycolate; Hydroxypyruvate; 3-Phospho-D-glycerate; Oxalate; D-Glycerate; Glycolaldehyde; Isocitrate; Oxalyl-CoA; Acetoacetyl-CoA; cis-Aconitate; meso-Tartaric acid; 2-Phospho-D-glycerate; (S)-Methylmalonyl-CoA; Formyl-CoA; Crotonoyl-CoA; Pentanoyl-CoA; (R,R)-Tartaric acid; Dihydroxyfumarate; 2-Phosphoglycolate; 4-Hydroxy-2-oxoglutarate; 2-Hydroxy-3-oxopropanoate; D-Ribulose 1,5-bisphosphate; (R)-Methylmalonyl-CoA; Ethylene glycol; Mesaconate; 3-Ethylmalate; 3-Oxalomalate; 3-Propylmalate; Formyl phosphate; 2-Hydroxy-3-oxoadipate; 2-Hydroxy-3-oxosuccinate; trans-2,3-Epoxysuccinate; (R)-3-Hydroxybutanoyl-CoA; L-threo-3-Methylaspartate; L-Malyl-CoA; L-erythro-3-Methylmalyl-CoA; 2-Methylfumaryl-CoA; N-Formylderivatives; (2S)-Ethylmalonyl-CoA; (2S)-Methylsuccinyl-CoA; (2R)-Ethylmalonyl-CoA; D-Ribulose 1-phosphate

Modules complete in this genome:
Glyoxylate cycle (M00012)
Glycine cleavage system (M00621)

Related pathways:
Glycolysis / Gluconeogenesis; Citrate cycle (TCA cycle); Pentose phosphate pathway; Ascorbate and aldarate metabolism; Fatty acid degradation; Purine metabolism; Alanine, aspartate and glutamate metabolism; Glycine, serine and threonine metabolism; Pyruvate metabolism; Carbon fixation by Calvin cycle; Vitamin B6 metabolism; Nitrogen metabolism
